MapMan bin: DNA damage response > base excision repair (BER) > apurinic/apyrimidinic (AP) endonuclease activities > AP-endonuclease (ARP)
Species: Setaria viridis
Database: MapMan bin assignment (PLAZA 5.0)
Identifier: 14.5.10.3
Parent bin: DNA damage response > base excision repair (BER) > apurinic/apyrimidinic (AP) endonuclease activities

Genes assigned to this bin (2):
- LOC117857885 (DNA-(apurinic or apyrimidinic site) endonuclease, chloroplastic)
- LOC117859296 (DNA-(apurinic or apyrimidinic site) endonuclease, chloroplastic)
